# Fatty Acid Oxidation (Hexanoate) (SMP0377833, PW384366)

Organism: Acinetobacter junii SH205
Category: Metabolite Pathway / Metabolic
Propagated by homology from SMP0121348

## Description
Fatty acid oxidation is also known as beta-oxidation. Fatty acids are an important energy source because they are anhydrous and can be reduced. Fatty acids are good sources of energy as they yield more energy than carbohydrates. The fatty acid oxidation pathway degrades fatty acids into acetyl-CoA under anaerobic and aerobic conditions. Enzymes of this pathway can process short and long chain fatty acids. The first step in the pathway is the conversion of acyl-CoA to enoyl-CoA. The pathway continues in a cycle, each turn removing two carbon atoms from the input acyl-CoA to produce acetyl-CoA. Each turn also produces NADH.

## Reactions among these elements
1. Hexanoyl-CoA + Hydrogen Ion + an oxidized electron-transfer flavoprotein  => Reduced electron-transfer flavoprotein + (2E)-Hexenoyl-CoA
2. (2E)-Hexenoyl-CoA => 3-Hydroxyhexanoyl-CoA + Water; catalyst: enoyl-CoA hydratase
3. 3-Hydroxyhexanoyl-CoA + NAD => NADH + Hydrogen Ion + 3-Oxohexanoyl-CoA; catalyst: enoyl-CoA hydratase

## Proteins
Long-chain-fatty-acid--CoA ligase; acetyl-CoA C-acetyltransferase; Enoyl-CoA Hydratase

## Genes in the diagram
HMPREF0026_01597, fadD, HMPREF0026_00134, pcaF, HMPREF0026_00121

## Compounds and other labels in the diagram
(2E)-Hexenoyl-CoA; 3-Hydroxyhexanoyl-CoA; 3-Oxoadipyl-CoA; 3-Oxohexanoyl-CoA; Acetyl-CoA; Adenosine monophosphate; Adenosine triphosphate; an oxidized electron-transfer flavoprotein ; Butyryl-CoA; Caproic acid; Coenzyme A; Fatty acid; Hexanoyl-CoA; Hydrogen Ion; NAD; NADH; Protein; Reduced electron-transfer flavoprotein; Water